# Lipid metabolism > lipid degradation > fatty acid degradation > core beta-oxidation > multifunctional enzyme (MFP)

Organism: Utricularia gibba
Source: MapMan bin assignment (PLAZA 5.0)

Genes assigned to this bin (1):
- unitig_899.g15070

Identifier: 5.7.3.2.2
Parent bin: Lipid metabolism > lipid degradation > fatty acid degradation > core beta-oxidation
